A KEGG organism pathway
Organism: Ancylobacter polymorphus (Prokaryotes > Bacteria > Alphaproteobacteria > Ancylobacter)
The steps and any description are KEGG's general ones. This genome's genes are matched to them by orthology.

## Reactions
* trans-Cinnamate => cis-3-(3-Carboxyethenyl)-3,5-cyclohexadiene-1,2-diol. trans-Cinnamate + Oxygen + NADH + H+ <=> cis-3-(3-Carboxyethenyl)-3,5-cyclohexadiene-1,2-diol + NAD+ (R06783, EC 1.14.12.19). Catalysed by 3-phenylpropionate/trans-cinnamate dioxygenase ferredoxin reductase component: K9D25_00305.
* 5-Carboxy-2-pentenoyl-CoA => (3S)-3-Hydroxyadipyl-CoA. 5-Carboxy-2-pentenoyl-CoA + H2O <=> (3S)-3-Hydroxyadipyl-CoA (R06942, EC 4.2.1.17). Catalysed by enoyl-CoA hydratase: K9D25_21015.
* (3S)-3-Hydroxyadipyl-CoA => 3-Oxoadipyl-CoA. (3S)-3-Hydroxyadipyl-CoA + NAD+ <=> 3-Oxoadipyl-CoA + NADH + H+ (R06941, EC 1.1.1.157). Catalysed by 3-hydroxybutyryl-CoA dehydrogenase: K9D25_07355, K9D25_21960, K9D25_21995.
* Phenylpropanoate => cis-3-(Carboxy-ethyl)-3,5-cyclo-hexadiene-1,2-diol. Phenylpropanoate + Oxygen + NADH + H+ <=> cis-3-(Carboxy-ethyl)-3,5-cyclo-hexadiene-1,2-diol + NAD+ (R06782, EC 1.14.12.19). Catalysed by 3-phenylpropionate/trans-cinnamate dioxygenase ferredoxin reductase component: K9D25_00305.
* Phenylpyruvate <=> L-Phenylalanine. L-Phenylalanine + 2-Oxoglutarate <=> Phenylpyruvate + L-Glutamate (R00694, EC 2.6.1.1, 2.6.1.9). Catalysed by aspartate aminotransferase: K9D25_13075; histidinol-phosphate aminotransferase: hisC (K9D25_07300).
* D-Phenylalanine => Phenylpyruvate. D-Phenylalanine + H2O + Quinone <=> Phenylpyruvate + Ammonia + Hydroquinone (R01374, EC 1.4.5.1). Catalysed by D-amino-acid dehydrogenase: K9D25_00410, K9D25_18320, K9D25_22540.
* D-Phenylalanine <=> Phenylpyruvate. D-Phenylalanine + 2-Oxoglutarate <=> Phenylpyruvate + D-Glutamate (R01582, EC 2.6.1.21). Catalysed by D-alanine transaminase: K9D25_15275.
* 2-Phenylacetamide => Phenylacetic acid. 2-Phenylacetamide + H2O <=> Phenylacetic acid + Ammonia (R02540, EC 3.5.1.4). Catalysed by amidase: K9D25_01260, K9D25_22445.
* L-Phenylalanine => 2-Phenylacetamide. L-Phenylalanine + Oxygen <=> 2-Phenylacetamide + CO2 (R00698, EC 1.11.1.21). Catalysed by catalase-peroxidase: katG (K9D25_13835).
* Phenethylamine <=> Phenylacetaldehyde. Phenethylamine + Oxygen + H2O <=> Phenylacetaldehyde + Ammonia + Hydrogen peroxide (R02613, EC 1.4.3.4). Catalysed by monoamine oxidase: K9D25_09470, K9D25_21040.

Name of this pathway: Phenylalanine metabolism - Ancylobacter polymorphus
KEGG pathway apol00360
Class: Metabolism > Amino acid metabolism
